ABC transporters - Desulfurispirillum indicum
KEGG pathway din02010
Organism: Desulfurispirillum indicum (Prokaryotes > Bacteria > Chrysiogenota > Desulfurispirillum)
Genes are placed on KEGG's reference pathway by orthology. The organism may not use every step.
Only part of this genome's gene assignments is listed here.
Class: Environmental Information Processing > Membrane transport

The ATP-binding cassette (ABC) transporters form one of the largest known protein families, and are widespread in bacteria, archaea, and eukaryotes. They couple ATP hydrolysis to active transport of a wide variety of substrates such as ions, sugars, lipids, sterols, peptides, proteins, and drugs. The structure of a prokaryotic ABC transporter usually consists of three components; typically two integral membrane proteins each having six transmembrane segments, two peripheral proteins that bind and hydrolyze ATP, and a periplasmic (or lipoprotein) substrate-binding protein. Many of the genes for the three components form operons as in fact observed in many bacterial and archaeal genomes. On the other hand, in a typical eukaryotic ABC transporter, the membrane spanning protein and the ATP-binding protein are fused, forming a multi-domain protein with the membrane-spanning domain (MSD) and the nucleotide-binding domain (NBD).

## Interactions and regulation (reference wiring, genes placed by orthology)
- Phospholipid is linked to Selin_0700 [mlaE] (relation type not given).
- Cobalt ion is linked to Selin_1228 [cbiO] (relation type not given).
- Nickel is linked to Selin_1228 [cbiO] (relation type not given).

## Genes
- Selin_1228: ABC transporter related protein [K02006]
- Selin_0700: protein of unknown function DUF140 [K02066]
- Selin_1305: ABC transporter related protein [K09812]
- Selin_0219: type I secretion system ATPase [K12536]
